A KEGG organism pathway
Organism: Parabacteroides distasonis (Prokaryotes > Bacteria > Bacteroidota > Parabacteroides)
The steps and any description are KEGG's general ones. This genome's genes are matched to them by orthology.

## Genes
* BDI_3352: outer membrane efflux protein [K12340]
* BDI_3572: putative outer membrane transport/efflux protein [K12340]
* BDI_0791: outer membrane protein, putative [K12340]
* BDI_0684: conserved hypothetical protein, putative outer membrane efflux protein [K12340]
* BDI_0346: outer membrane efflux protein [K12340]
* BDI_3329: putative outer membrane protein TolC [K12340]
* BDI_3608: protein-export membrane protein SecD/SecF [K12257]
* BDI_2270: putative preprotein translocase SecE subunit [K03073]
* BDI_0195: putative protein-export membrane protein [K03075]
* BDI_2360: preprotein translocase, SecY subunit [K03076]
* BDI_1859: conserved hypothetical protein with conserved domain [K03210]
* BDI_0520: membrane protein, putative [K03217]
* BDI_0484: preprotein translocase, SecA subunit [K03070; EC 7.4.2.8]
* BDI_0941: recognition particle-docking protein FtsY [K03110]
* BDI_0218: putative signal recognition protein [K03106; EC 3.6.5.4]
* BDI_1759: putative Sec-independent protein translocase [K03116]
* BDI_1758: putative Sec-independent protein translocase [K03118]

Name of this pathway: Bacterial secretion system - Parabacteroides distasonis
KEGG pathway pdi03070
Class: Environmental Information Processing > Membrane transport

Gram-negative bacteria secrete a wide range of proteins whose functions include biogenesis of organelles, such as pilli and flagella, nutrient acquisition, virulence, and efflux of drugs and other toxins. Six distinct secretion systems have been shown to mediate protein export through the inner and outer membranes of Gram-negative bacteria. These pathways are highly conserved throughout the Gram-negative bacterial species. In Gram-positive bacteria, secreted proteins are commonly translocated across the single membrane by the Sec pathway or the two-arginine (Tat) pathway.
